Organism: Vibrio casei. Proteins placed by automatic annotation (unreviewed entries).

Sub-pathway: (4-hydroxyphenyl)pyruvate from prephenate (NAD(+) route)
Step 1 of 1: prephenate dehydrogenase (EC 1.3.1.12); chorismate mutase (EC 5.4.99.5). Genes: CIK83_02675 (A0A368LL73)
  prephenate + NAD(+) = 3-(4-hydroxyphenyl)pyruvate + CO2 + NADH [RHEA:13869]
  chorismate = prephenate [RHEA:13897]

Pathway: L-tyrosine biosynthesis (amino-acid biosynthesis) in Vibrio casei.
